Tryptophan metabolism - Neisseria animaloris
KEGG pathway nani00380
Organism: Neisseria animaloris (Prokaryotes > Bacteria > Betaproteobacteria > Neisseria)
Derived from the reference map by orthology, which does not show that the pathway is active here.
Class: Metabolism > Amino acid metabolism

## Reactions
3-Hydroxyanthranilate => Cinnavalininate. 2 3-Hydroxyanthranilate + 4 Oxygen <=> Cinnavalininate + 2 Superoxide + 2 Hydrogen peroxide + 2 H+ (R02670, EC 1.11.1.6). Catalysed by catalase: katA (NCTC12227_01710).
Indole-3-acetaldehyde => Indole-3-acetate. Indole-3-acetaldehyde + NAD+ + H2O <=> Indole-3-acetate + NADH + H+ (R02678, EC 1.2.1.3). Catalysed by aldehyde dehydrogenase (NAD+): aldA_1 (NCTC12227_01222).
2-Oxoadipate => Glutaryl-CoA. 2-Oxoadipate + CoA + NAD+ <=> Glutaryl-CoA + CO2 + NADH + H+ (R01933, EC 1.2.1.-). Catalysed by dihydrolipoyl dehydrogenase: pdhD (NCTC12227_00201), lpd (NCTC12227_01059), lpdA (NCTC12227_01091); 2-oxoglutarate dehydrogenase E2 component (dihydrolipoamide succinyltransferase): sucB (NCTC12227_01061).
Acetoacetyl-CoA => Acetyl-CoA. 2 Acetyl-CoA <=> CoA + Acetoacetyl-CoA (R00238, EC 2.3.1.9). Catalysed by acetyl-CoA C-acetyltransferase: thlA (NCTC12227_01490).
5-Hydroxyindoleacetaldehyde => 5-Hydroxyindoleacetate. 5-Hydroxyindoleacetaldehyde + NAD+ + H2O <=> 5-Hydroxyindoleacetate + H+ + NADH (R04903, EC 1.2.1.3). Catalysed by aldehyde dehydrogenase (NAD+): aldA_1.
